Phenylalanine, tyrosine and tryptophan biosynthesis in Cryptosporidium parvum (strain Iowa II)
Subsystem of Path2Models BMID000000141179, a genome-scale metabolic model of Cryptosporidium parvum (strain Iowa II). It holds 2 reactions and 2 genes.
The model assigns no subsystems; reactions are grouped by the KEGG pathway of their KEGG reaction, so a group may be only a fragment of its pathway. Arrows are two-way because the pipeline did not curate directions.

1. L-serine hydro-lyase [adding 1-C-(indol-3-yl)glycerol 3-phosphate; L-tryptophan and glyceraldehyde-3-phosphate-forming] (MNXR5139_i), EC 4.2.1.20
   H2O + D-glyceraldehyde 3-phosphate + L-tryptophan zwitterion <=> L-serine + (1S,2R)-1-C-(indol-3-yl)glycerol 3-phosphate(2-)  (intracellular)
   Genes: cgd5_4560 or MetaCyc_CGD5_4560_MONOMER

2. L-serine hydro-lyase (adding indole; L-tryptophan-forming) (MNXR5140_i), EC 4.2.1.122, 4.2.1.20
   H2O + L-tryptophan zwitterion <=> indole + L-serine  (intracellular)
   Genes: cgd5_4560